Phosphatidylcholine biosynthesis in Metarhizium guizhouense ARSEF 977

Class: Phospholipid metabolism. Proteins placed by automatic annotation (unreviewed entries).

Member: phosphatidylethanolamine N-methyltransferase (EC 2.1.1.17). Genes: MGU_01090 (A0A0B4IC84)
  a 1,2-diacyl-sn-glycero-3-phosphoethanolamine + S-adenosyl-L-methionine = a 1,2-diacyl-sn-glycero-3-phospho-N-methylethanolamine + S-adenosyl-L-homocysteine + H(+) [RHEA:11164]
Member: phosphatidyl-N-methylethanolamine N-methyltransferase (EC 2.1.1.71). Genes: MGU_00501 (A0A0B4HKN5)
  a 1,2-diacyl-sn-glycero-3-phospho-N-methylethanolamine + S-adenosyl-L-methionine = a 1,2-diacyl-sn-glycero-3-phospho-N,N-dimethylethanolamine + S-adenosyl-L-homocysteine + H(+) [RHEA:32735]
  a 1,2-diacyl-sn-glycero-3-phospho-N,N-dimethylethanolamine + S-adenosyl-L-methionine = a 1,2-diacyl-sn-glycero-3-phosphocholine + S-adenosyl-L-homocysteine + H(+) [RHEA:32739]
